# RNA processing > pre-mRNA splicing > U6-associated LSm accessory ribonucleoprotein complex > component LSm1

Organism: Miscanthus sinensis
Source: MapMan bin assignment (PLAZA 5.0)

Genes assigned to this bin (2):
- Misin12G094300
- Misin11G091900

Identifier: 16.2.3.1
Parent bin: RNA processing > pre-mRNA splicing > U6-associated LSm accessory ribonucleoprotein complex
